# Pentose phosphate pathway - Citrobacter sp. TSA-1
KEGG pathway cib00030
Organism: Citrobacter sp. TSA-1 (Prokaryotes > Bacteria > Enterobacteria > Citrobacter)
Derived from the reference map by orthology, which does not show that the pathway is active here.
Class: Metabolism > Carbohydrate metabolism

The pentose phosphate pathway is a process of glucose turnover that produces NADPH as reducing equivalents and pentoses as essential parts of nucleotides. There are two different phases in the pathway. One is irreversible oxidative phase in which glucose-6P is converted to ribulose-5P by oxidative decarboxylation, and NADPH is generated. The other is reversible non-oxidative phase in which phosphorylated sugars are interconverted to generate xylulose-5P, ribulose-5P, and ribose-5P. Phosphoribosyl pyrophosphate (PRPP) formed from ribose-5P is an activated compound used in the biosynthesis of histidine and purine/pyrimidine nucleotides. This pathway map also shows the Entner-Doudoroff pathway where 6-P-gluconate is dehydrated and then cleaved into pyruvate and glyceraldehyde-3P.

Pentose phosphate pathway (Pentose phosphate cycle) (module M00004, complete in this genome)
(1) beta-D-Glucose 6-phosphate => D-Glucono-1,5-lactone 6-phosphate. beta-D-Glucose 6-phosphate + NADP+ <=> D-Glucono-1,5-lactone 6-phosphate + NADPH + H+ (R02736, EC 1.1.1.363, 1.1.1.49). Catalysed by glucose-6-phosphate 1-dehydrogenase: zwf (HF677_013785). Alternatively: beta-D-Glucose 6-phosphate + NAD+ <=> D-Glucono-1,5-lactone 6-phosphate + NADH + H+ (R10907, EC 1.1.1.363). Catalysed by glucose-6-phosphate 1-dehydrogenase: zwf.
(2) D-Glucono-1,5-lactone 6-phosphate => 6-Phospho-D-gluconate. D-Glucono-1,5-lactone 6-phosphate + H2O <=> 6-Phospho-D-gluconate (R02035, EC 3.1.1.31). Catalysed by 6-phosphogluconolactonase: pgl (HF677_015990).
(3) 6-Phospho-D-gluconate => D-Ribulose 5-phosphate. 6-Phospho-D-gluconate + NADP+ <=> D-Ribulose 5-phosphate + CO2 + NADPH + H+ (R01528, EC 1.1.1.44). Catalysed by 6-phosphogluconate dehydrogenase: gndA (HF677_009175). Alternatively: 6-Phospho-D-gluconate + NAD+ <=> D-Ribulose 5-phosphate + CO2 + NADH + H+ (R10221, EC 1.1.1.343). Catalysed by 6-phosphogluconate dehydrogenase: gndA.
(4) D-Ribulose 5-phosphate <=> D-Xylulose 5-phosphate (R01529, EC 5.1.3.1). Catalysed by ribulose-phosphate 3-epimerase: rpe (HF677_001555).
(5) From the product of step 3: D-Ribulose 5-phosphate <=> D-Ribose 5-phosphate. D-Ribose 5-phosphate <=> D-Ribulose 5-phosphate (R01056, EC 5.3.1.6). Catalysed by ribose 5-phosphate isomerase A: rpiA (HF677_004060).
(6) D-Ribose 5-phosphate + D-Xylulose 5-phosphate <=> Sedoheptulose 7-phosphate + D-Glyceraldehyde 3-phosphate. Sedoheptulose 7-phosphate + D-Glyceraldehyde 3-phosphate <=> D-Ribose 5-phosphate + D-Xylulose 5-phosphate (R01641, EC 2.2.1.1). Catalysed by transketolase: tkt (HF677_003960), tkt (HF677_006720), HF677_015345, HF677_015350, HF677_016995, HF677_017000.
(7) Sedoheptulose 7-phosphate + D-Glyceraldehyde 3-phosphate <=> D-Erythrose 4-phosphate + D-Fructose 6-phosphate (R08575, EC 2.2.1.2). Catalysed by transaldolase: tal (HF677_019925).
(8) D-Erythrose 4-phosphate + D-Xylulose 5-phosphate <=> D-Fructose 6-phosphate + D-Glyceraldehyde 3-phosphate. D-Fructose 6-phosphate + D-Glyceraldehyde 3-phosphate <=> D-Erythrose 4-phosphate + D-Xylulose 5-phosphate (R01067, EC 2.2.1.1). Catalysed by transketolase: tkt, HF677_015345, HF677_015350, HF677_016995, HF677_017000.
(9) D-Fructose 6-phosphate <=> alpha-D-Glucose 6-phosphate. alpha-D-Glucose 6-phosphate <=> D-Fructose 6-phosphate (R13199, EC 5.3.1.9). Catalysed by glucose-6-phosphate isomerase: pgi (HF677_022175); glucose-6-phosphate isomerase, archaeal: HF677_019795, HF677_019800.
(10) alpha-D-Glucose 6-phosphate <=> beta-D-Glucose 6-phosphate (R02739, EC 5.3.1.9). Catalysed by glucose-6-phosphate isomerase: pgi; glucose-6-phosphate isomerase, archaeal: HF677_019795, HF677_019800.

Entner-Doudoroff pathway, glucose-6P => glyceraldehyde-3P + pyruvate (module M00008, complete in this genome)
(1) beta-D-Glucose 6-phosphate => D-Glucono-1,5-lactone 6-phosphate. Reaction R02736 (zwf), as in step 1 of module M00004.
(2) D-Glucono-1,5-lactone 6-phosphate => 6-Phospho-D-gluconate. Reaction R02035 (pgl), as in step 2 of module M00004.
(3) 6-Phospho-D-gluconate => 2-Dehydro-3-deoxy-6-phospho-D-gluconate. 6-Phospho-D-gluconate <=> 2-Dehydro-3-deoxy-6-phospho-D-gluconate + H2O (R02036, EC 4.2.1.12). Catalysed by phosphogluconate dehydratase: edd (HF677_013780).
(4) 2-Dehydro-3-deoxy-6-phospho-D-gluconate <=> D-Glyceraldehyde 3-phosphate + Pyruvate (R05605, EC 4.1.2.14). Catalysed by 2-dehydro-3-deoxyphosphogluconate aldolase / (4S)-4-hydroxy-2-oxoglutarate aldolase: kdgA (HF677_013775).

Formaldehyde assimilation, ribulose monophosphate pathway (module M00345, partly present)
(1) D-Ribulose 5-phosphate + Formaldehyde <=> D-arabino-Hex-3-ulose 6-phosphate. Reaction R05338. No gene is listed for this step.
(2) D-arabino-Hex-3-ulose 6-phosphate <=> D-Fructose 6-phosphate. Reaction R05339. No gene is listed for this step.
(3) D-Fructose 6-phosphate => D-Fructose 1,6-bisphosphate. ATP + D-Fructose 6-phosphate <=> ADP + D-Fructose 1,6-bisphosphate (R00756, EC 2.7.1.11). Catalysed by 6-phosphofructokinase 1: pfkA (HF677_022745); 6-phosphofructokinase 2: pfkB (HF677_013210).
(4) D-Fructose 1,6-bisphosphate <=> D-Glyceraldehyde 3-phosphate. D-Fructose 1,6-bisphosphate <=> Glycerone phosphate + D-Glyceraldehyde 3-phosphate (R01068, EC 4.1.2.13). Catalysed by fructose-bisphosphate aldolase, class II: HF677_000360, HF677_000365, fbaA (HF677_004005), HF677_021870; fructose-bisphosphate aldolase, class I: fbaB (HF677_008605).

Further reactions
  D-Ribose 5-phosphate <=> 5-Phospho-alpha-D-ribose 1-diphosphate. ATP + D-Ribose 5-phosphate <=> AMP + 5-Phospho-alpha-D-ribose 1-diphosphate (R01049, EC 2.7.6.1). Catalysed by ribose-phosphate pyrophosphokinase: prs (HF677_010665).
  2-Dehydro-3-deoxy-D-gluconate => 2-Dehydro-3-deoxy-6-phospho-D-gluconate. ATP + 2-Dehydro-3-deoxy-D-gluconate <=> ADP + 2-Dehydro-3-deoxy-6-phospho-D-gluconate (R01541, EC 2.7.1.45). Catalysed by 2-dehydro-3-deoxygluconokinase: HF677_000820, HF677_000940.
  D-Fructose 1,6-bisphosphate => D-Fructose 6-phosphate. D-Fructose 1,6-bisphosphate + H2O <=> D-Fructose 6-phosphate + Orthophosphate (R00762, EC 3.1.3.11). Catalysed by fructose-1,6-bisphosphatase II: yggF (HF677_003980), glpX (HF677_022705); fructose-1,6-bisphosphatase I: fbp (HF677_020810).
  alpha-D-Glucose 6-phosphate <=> beta-D-Fructose 6-phosphate (R02740, EC 5.3.1.9). Catalysed by glucose-6-phosphate isomerase: pgi; glucose-6-phosphate isomerase, archaeal: HF677_019795, HF677_019800.
  D-Gluconic acid => 6-Phospho-D-gluconate. ATP + D-Gluconic acid <=> ADP + 6-Phospho-D-gluconate (R01737, EC 2.7.1.12). Catalysed by gluconokinase: gntK (HF677_001325), idnK (HF677_020535).
  D-Gluconic acid <=> 2-Keto-D-gluconic acid. D-Gluconic acid + NADP+ <=> 2-Keto-D-gluconic acid + NADPH + H+ (R01739, EC 1.1.1.215). Catalysed by glyoxylate/hydroxypyruvate/2-ketogluconate reductase: ghrB (HF677_000810).
  D-Ribose <=> D-Ribose 5-phosphate. ATP + D-Ribose <=> ADP + D-Ribose 5-phosphate (R01051, EC 2.7.1.15). Catalysed by ribokinase: rbsK (HF677_000165), rbsK (HF677_023130).
  alpha-D-Ribose 1-phosphate <=> D-Ribose 5-phosphate (R01057, EC 5.4.2.2, 5.4.2.7). Catalysed by phosphoglucomutase: pgm (HF677_016435); phosphopentomutase: deoB (HF677_020055).
  2-Deoxy-D-ribose 1-phosphate <=> 2-Deoxy-D-ribose 5-phosphate (R02749, EC 5.4.2.7). Catalysed by phosphopentomutase: deoB.
  2-Deoxy-D-ribose 5-phosphate <=> D-Glyceraldehyde 3-phosphate. 2-Deoxy-D-ribose 5-phosphate <=> D-Glyceraldehyde 3-phosphate + Acetaldehyde (R01066, EC 4.1.2.4). Catalysed by deoxyribose-phosphate aldolase: deoC (HF677_020065).
  Deoxyribose <=> 2-Deoxy-D-ribose 5-phosphate. 2-Deoxy-D-ribose 5-phosphate + ADP <=> Deoxyribose + ATP (R02750, EC 2.7.1.15, 2.7.1.229). Catalysed by ribokinase: rbsK.
  D-Glucose => D-Glucono-1,5-lactone. D-Glucose + Ubiquinone <=> D-Glucono-1,5-lactone + Ubiquinol (R06620, EC 1.1.5.2). Catalysed by quinoprotein glucose dehydrogenase: HF677_019270.
  D-Ribose 1,5-bisphosphate => 5-Phospho-alpha-D-ribose 1-diphosphate. D-Ribose 1,5-bisphosphate + ATP <=> 5-Phospho-alpha-D-ribose 1-diphosphate + ADP (R06836, EC 2.7.4.23). Catalysed by ribose 1,5-bisphosphokinase: phnN (HF677_021825).

Compounds on the reference map, across all species
Pyruvate; D-Glucose; D-Fructose 6-phosphate; D-Ribose 5-phosphate; D-Glyceraldehyde 3-phosphate; 5-Phospho-alpha-D-ribose 1-diphosphate; D-Ribose; 3-Phospho-D-glycerate; D-Glucono-1,5-lactone; D-Ribulose 5-phosphate; 2-Dehydro-3-deoxy-D-gluconate; beta-D-Glucose; D-Xylulose 5-phosphate; D-Gluconic acid; D-Glycerate; D-Erythrose 4-phosphate; 6-Phospho-D-gluconate; D-Fructose 1,6-bisphosphate; D-Glyceraldehyde; alpha-D-Ribose 1-phosphate; 2-Phospho-D-glycerate; alpha-D-Glucose 6-phosphate; 2-Deoxy-D-ribose 1-phosphate; 2-Deoxy-D-ribose 5-phosphate; D-Ribose 1,5-bisphosphate; beta-D-Glucose 6-phosphate; D-Ribulose 1,5-bisphosphate; 6-Phospho-2-dehydro-D-gluconate; D-Glucono-1,5-lactone 6-phosphate; Deoxyribose; Sedoheptulose; 2-Amino-2-deoxy-D-gluconate; 2-Dehydro-3-deoxy-6-phospho-D-gluconate; Sedoheptulose 7-phosphate; D-arabino-Hex-3-ulose 6-phosphate; 2-Keto-D-gluconic acid; D-Glucosaminate-6-phosphate

Modules complete in this genome
  Glucuronate degradation, glucuronate => pyruvate + glyceraldehyde-3P (M00061)
  Pentose phosphate pathway (Pentose phosphate cycle) (M00004)
  PRPP biosynthesis, ribose-5P => PRPP (M00005)
  Pentose phosphate pathway, oxidative phase, glucose-6P => ribulose-5P (M00006)
  Pentose phosphate pathway, non-oxidative phase, fructose-6P => ribose-5P (M00007)
  Entner-Doudoroff pathway, glucose-6P => glyceraldehyde-3P + pyruvate (M00008)
  Galacturonate degradation, bacteria, galacturonate => pyruvate + glyceraldehyde-3P (M00631)

Related pathways
  Glycolysis / Gluconeogenesis; Pentose and glucuronate interconversions; Galactose metabolism; Purine metabolism; Pyrimidine metabolism; Histidine metabolism; Glyoxylate and dicarboxylate metabolism; Vitamin B6 metabolism
